Organism: Alysiella filiformis DSM 16848. Proteins placed by automatic annotation (unreviewed entries).

Member: cysteine desulfurase (EC 2.8.1.7). Genes: iscS (SAMN02746062_00101, A0A286E1X7)
  (sulfur carrier)-H + L-cysteine = (sulfur carrier)-SH + L-alanine [RHEA:43892]

Pathway: iron-sulfur cluster biosynthesis (cofactor biosynthesis) in Alysiella filiformis DSM 16848.
